Organism: Citrus clementina
Source: MapMan bin assignment (PLAZA 5.0)

Genes assigned to this bin (1):
- LOC18041440 (general transcription and DNA repair factor IIH subunit TFB4)

MapMan bin: DNA damage response > nucleotide excision repair (NER) > multi-functional TFIIh complex > core module > subunit TFB4
Identifier: 14.6.3.2.6
Parent bin: DNA damage response > nucleotide excision repair (NER) > multi-functional TFIIh complex > core module
